# Pinene, camphor and geraniol degradation - Alteromonas marina
KEGG pathway amab00907
Organism: Alteromonas marina (Prokaryotes > Bacteria > other Gammaproteobacteria > Alteromonas)
The steps and any description are KEGG's general ones. This genome's genes are matched to them by orthology.
Only part of this genome's gene assignments is listed here.
Class: Metabolism > Metabolism of terpenoids and polyketides

## Reactions
* Geraniol => Geranial. Geraniol + NADP+ <=> Geranial + NADPH + H+ (R03581, EC 1.1.1.183). Catalysed by alcohol/geraniol dehydrogenase (NADP+): ACI7YQ_07035.
* 3-Hydroxy-3-(4-methylpent-3-en-1-yl)glutaryl-CoA => 7-Methyl-3-oxo-6-octenoyl-CoA. 3-Hydroxy-3-(4-methylpent-3-en-1-yl)glutaryl-CoA <=> 7-Methyl-3-oxo-6-octenoyl-CoA + Acetate (R08090, EC 4.1.3.4). Catalysed by hydroxymethylglutaryl-CoA lyase: ACI7YQ_07775.
* 7-Methyl-3-oxo-6-octenoyl-CoA => 5-Methylhex-4-enoyl-CoA. 7-Methyl-3-oxo-6-octenoyl-CoA + CoA <=> 5-Methylhex-4-enoyl-CoA + Acetyl-CoA (R08091, EC 2.3.1.16). Catalysed by acetyl-CoA acyltransferase: fadA (ACI7YQ_02545), fadI (ACI7YQ_05915), ACI7YQ_08175.
* (2E)-5-Methylhexa-2,4-dienoyl-CoA => 3-Hydroxy-5-methylhex-4-enoyl-CoA. (2E)-5-Methylhexa-2,4-dienoyl-CoA + H2O <=> 3-Hydroxy-5-methylhex-4-enoyl-CoA (R08093, EC 4.2.1.17). Catalysed by 3-hydroxyacyl-CoA dehydrogenase / enoyl-CoA hydratase / 3-hydroxybutyryl-CoA epimerase: fadJ (ACI7YQ_05920); 3-hydroxyacyl-CoA dehydrogenase / enoyl-CoA hydratase / 3-hydroxybutyryl-CoA epimerase / enoyl-CoA isomerase: fadB (ACI7YQ_02550).
* 3-Hydroxy-5-methylhex-4-enoyl-CoA => 5-Methyl-3-oxo-4-hexenoyl-CoA. 3-Hydroxy-5-methylhex-4-enoyl-CoA + NAD+ <=> 5-Methyl-3-oxo-4-hexenoyl-CoA + NADH + H+ (R08094, EC 1.1.1.35). Catalysed by 3-hydroxyacyl-CoA dehydrogenase / enoyl-CoA hydratase / 3-hydroxybutyryl-CoA epimerase: fadJ; 3-hydroxyacyl-CoA dehydrogenase / enoyl-CoA hydratase / 3-hydroxybutyryl-CoA epimerase / enoyl-CoA isomerase: fadB.
* 5-Methyl-3-oxo-4-hexenoyl-CoA => 3-Methylcrotonyl-CoA. 5-Methyl-3-oxo-4-hexenoyl-CoA + CoA <=> 3-Methylcrotonyl-CoA + Acetyl-CoA (R08095, EC 2.3.1.16). Catalysed by acetyl-CoA acyltransferase: fadA, fadI, ACI7YQ_08175.
* cis-2-Methyl-5-isopropylhexa-2,5-dienoyl-CoA => 3-Hydroxy-2,6-dimethyl-5-methylene-heptanoyl-CoA. cis-2-Methyl-5-isopropylhexa-2,5-dienoyl-CoA + H2O <=> 3-Hydroxy-2,6-dimethyl-5-methylene-heptanoyl-CoA (R06411, EC 4.2.1.17). Catalysed by 3-hydroxyacyl-CoA dehydrogenase / enoyl-CoA hydratase / 3-hydroxybutyryl-CoA epimerase: fadJ; 3-hydroxyacyl-CoA dehydrogenase / enoyl-CoA hydratase / 3-hydroxybutyryl-CoA epimerase / enoyl-CoA isomerase: fadB.
* trans-2-Methyl-5-isopropylhexa-2,5-dienoyl-CoA => 3-Hydroxy-2,6-dimethyl-5-methylene-heptanoyl-CoA. trans-2-Methyl-5-isopropylhexa-2,5-dienoyl-CoA + H2O <=> 3-Hydroxy-2,6-dimethyl-5-methylene-heptanoyl-CoA (R06412, EC 4.2.1.17). Catalysed by 3-hydroxyacyl-CoA dehydrogenase / enoyl-CoA hydratase / 3-hydroxybutyryl-CoA epimerase: fadJ; 3-hydroxyacyl-CoA dehydrogenase / enoyl-CoA hydratase / 3-hydroxybutyryl-CoA epimerase / enoyl-CoA isomerase: fadB.
* Nerol => cis-Citral. Nerol + NADP+ <=> cis-Citral + NADPH + H+ (R08083, EC 1.1.1.183). Catalysed by alcohol/geraniol dehydrogenase (NADP+): ACI7YQ_07035.
